One subsystem of EMBL GEMs Thermovirga lienii DSM 17291, a genome-scale metabolic model of Thermovirga lienii DSM 17291: 14 reactions and 14 genes.
The model file names no subsystems; reactions are grouped by the subsystem or pathway that their identifiers have in BiGG, VMH, KEGG or MetaCyc, so a group may be only a fragment of its pathway.

1. Phosphoribosylpyrophosphate synthetase, EC 2.7.6.1
   ATP + Alpha-D-Ribose 5-phosphate <=> AMP + H+ + 5-Phospho-alpha-D-ribose 1-diphosphate  (cytosol)
   Genes: WP_014162920.1

2. ATP phosphoribosyltransferase, EC 2.4.2.17
   ATP + 5-Phospho-alpha-D-ribose 1-diphosphate => Diphosphate + 1-(5-Phosphoribosyl)-ATP  (cytosol)
   Genes: WP_014162986.1

3. Phosphoribosyl-ATP pyrophosphatase, EC 3.6.1.31
   H2O + 1-(5-Phosphoribosyl)-ATP => H+ + Diphosphate + 1-(5-Phosphoribosyl)-AMP  (cytosol)
   Genes: WP_014162981.1

4. Phosphoribosyl-AMP cyclohydrolase, EC 3.5.4.19
   H2O + 1-(5-Phosphoribosyl)-AMP => 1-(5-Phosphoribosyl)-5-[(5-phosphoribosylamino)methylideneamino]imidazole-4-carboxamide  (cytosol)
   Genes: WP_014162981.1

5. 1-(5-phosphoribosyl)-5-[(5-phosphoribosylamino)methylideneamino)imidazole-4-carboxamide isomerase, EC 5.3.1.16
   1-(5-Phosphoribosyl)-5-[(5-phosphoribosylamino)methylideneamino]imidazole-4-carboxamide <=> 5-[(5-phospho-1-deoxyribulos-1-ylamino)methylideneamino]-1-(5-phosphoribosyl)imidazole-4-carboxamide  (cytosol)
   Genes: WP_014162983.1

6. Imidazole-glycerol-3-phosphate synthase, EC 4.1.3.-
   L-Glutamine + 5-[(5-phospho-1-deoxyribulos-1-ylamino)methylideneamino]-1-(5-phosphoribosyl)imidazole-4-carboxamide => 5-Amino-1-(5-Phospho-D-ribosyl)imidazole-4-carboxamide + D-erythro-1-(Imidazol-4-yl)glycerol 3-phosphate + L-Glutamate + H+  (cytosol)
   Genes: WP_014162984.1 or (WP_014162982.1 and WP_014162984.1)

7. Imidazoleglycerol-phosphate dehydratase, EC 4.2.1.19
   D-erythro-1-(Imidazol-4-yl)glycerol 3-phosphate => H2O + 3-(Imidazol-4-yl)-2-oxopropyl phosphate  (cytosol)
   Genes: WP_052299922.1

8. Histidinol-phosphate transaminase, EC 2.6.1.9
   L-Glutamate + 3-(Imidazol-4-yl)-2-oxopropyl phosphate => 2-Oxoglutarate + L-Histidinol phosphate  (cytosol)
   Genes: WP_014162449.1 or WP_014163918.1

9. Histidinol-phosphatase, EC 3.1.3.15
   H2O + L-Histidinol phosphate => L-Histidinol + Phosphate  (cytosol)

10. Histidinol dehydrogenase, EC 1.1.1.23
   H2O + L-Histidinol + 2 Nicotinamide adenine dinucleotide => 3 H+ + L-Histidine + 2 Nicotinamide adenine dinucleotide - reduced  (cytosol)
   Genes: WP_014162988.1

11. Histidase r, EC 4.3.1.3
   L-Histidine => Ammonium + Urocanate  (cytosol)
   Genes: WP_014163175.1

12. Urocanase, EC 4.2.1.49
   H2O + Urocanate => 4-Imidazolone-5-propanoate  (cytosol)
   Genes: WP_014162528.1

13. Imidazolonepropionase, EC 3.5.2.7
   H2O + 4-Imidazolone-5-propanoate => H+ + N-Formimidoyl-L-glutamate  (cytosol)
   Genes: WP_014162530.1

14. Formimidoylglutamase, EC 3.5.3.8
   H+ + H2O + N-Formimidoyl-L-glutamate => L-Glutamate + Formamide  (cytosol)
   Genes: WP_014162527.1

Genes: WP_014162986.1, WP_014162527.1, WP_014163175.1, WP_014162988.1, WP_014162449.1, WP_014163918.1, WP_014162984.1, WP_014162982.1, WP_052299922.1, WP_014162530.1, WP_014162981.1, WP_014162983.1, WP_014162920.1, WP_014162528.1

Subsystem: Histidine metabolism